IMP biosynthesis via de novo pathway in Pseudomonas panipatensis

Class: Purine metabolism. Proteins placed by automatic annotation (unreviewed entries).

Sub-pathway: IMP from 5-formamido-1-(5-phospho-D-ribosyl)imidazole-4-carboxamide
Step 1 of 1: IMP cyclohydrolase (EC 3.5.4.10); phosphoribosylaminoimidazolecarboxamide formyltransferase (EC 2.1.2.3). Genes: purH (SAMN05216272_105142, A0A1G8HCT8)
  IMP + H2O = 5-formamido-1-(5-phospho-D-ribosyl)imidazole-4-carboxamide [RHEA:18445]
  (6R)-10-formyltetrahydrofolate + 5-amino-1-(5-phospho-beta-D-ribosyl)imidazole-4-carboxamide = 5-formamido-1-(5-phospho-D-ribosyl)imidazole-4-carboxamide + (6S)-5,6,7,8-tetrahydrofolate [RHEA:22192]

Sub-pathway: N(1)-(5-phospho-D-ribosyl)glycinamide from 5-phospho-alpha-D-ribose 1-diphosphate
Step 1 of 2: amidophosphoribosyltransferase (EC 2.4.2.14). Genes: purF (SAMN05216272_101462, A0A1G8C9E9)
  5-phospho-beta-D-ribosylamine + L-glutamate + diphosphate = 5-phospho-alpha-D-ribose 1-diphosphate + L-glutamine + H2O [RHEA:14905]
Step 2 of 2: phosphoribosylamine--glycine ligase (EC 6.3.4.13). Genes: purD (SAMN05216272_105141, A0A1G8HCS9)
  5-phospho-beta-D-ribosylamine + glycine + ATP = N(1)-(5-phospho-beta-D-ribosyl)glycinamide + ADP + phosphate + H(+) [RHEA:17453]

Sub-pathway: N(2)-formyl-N(1)-(5-phospho-D-ribosyl)glycinamide from N(1)-(5-phospho-D-ribosyl)glycinamide (10-formyl THF route)
Step 1 of 1: phosphoribosylglycinamide formyltransferase 1 (EC 2.1.2.2). Genes: purN (SAMN05216272_104422, A0A1G8GQN5)
  N(1)-(5-phospho-beta-D-ribosyl)glycinamide + (6R)-10-formyltetrahydrofolate = N(2)-formyl-N(1)-(5-phospho-beta-D-ribosyl)glycinamide + (6S)-5,6,7,8-tetrahydrofolate + H(+) [RHEA:15053]

Sub-pathway: N(2)-formyl-N(1)-(5-phospho-D-ribosyl)glycinamide from N(1)-(5-phospho-D-ribosyl)glycinamide (formate route)
Step 1 of 1: phosphoribosylglycinamide formyltransferase 2 (EC 6.3.1.21). Genes: purT (SAMN05216272_102147, A0A1G8DTQ7)
  N(1)-(5-phospho-beta-D-ribosyl)glycinamide + formate + ATP = N(2)-formyl-N(1)-(5-phospho-beta-D-ribosyl)glycinamide + ADP + phosphate + H(+) [RHEA:24829]

Sub-pathway: 5-amino-1-(5-phospho-D-ribosyl)imidazole from N(2)-formyl-N(1)-(5-phospho-D-ribosyl)glycinamide
Step 1 of 2: phosphoribosylformylglycinamidine synthase (EC 6.3.5.3). Genes: purL (SAMN05216272_102154, A0A1G8DTJ0)
  N(2)-formyl-N(1)-(5-phospho-beta-D-ribosyl)glycinamide + L-glutamine + ATP + H2O = 2-formamido-N(1)-(5-O-phospho-beta-D-ribosyl)acetamidine + L-glutamate + ADP + phosphate + H(+) [RHEA:17129]
Step 2 of 2: phosphoribosylformylglycinamidine cyclo-ligase (EC 6.3.3.1). Genes: purM (SAMN05216272_104421, A0A1G8GQT2)
  2-formamido-N(1)-(5-O-phospho-beta-D-ribosyl)acetamidine + ATP = 5-amino-1-(5-phospho-beta-D-ribosyl)imidazole + ADP + phosphate + H(+) [RHEA:23032]

Sub-pathway: 5-amino-1-(5-phospho-D-ribosyl)imidazole-4-carboxylate from 5-amino-1-(5-phospho-D-ribosyl)imidazole (N5-CAIR route)
Step 1 of 2: 5-(carboxyamino)imidazole ribonucleotide synthase (EC 6.3.4.18). Genes: purK (SAMN05216272_11923, A0A1G8N3H1)
  5-amino-1-(5-phospho-beta-D-ribosyl)imidazole + hydrogencarbonate + ATP = 5-carboxyamino-1-(5-phospho-D-ribosyl)imidazole + ADP + phosphate + 2 H(+) [RHEA:19317]
Step 2 of 2: 5-(carboxyamino)imidazole ribonucleotide mutase (EC 5.4.99.18). Genes: purE (SAMN05216272_11922, A0A1G8N4X0)
  5-carboxyamino-1-(5-phospho-D-ribosyl)imidazole + H(+) = 5-amino-1-(5-phospho-D-ribosyl)imidazole-4-carboxylate [RHEA:13193]

Sub-pathway: 5-amino-1-(5-phospho-D-ribosyl)imidazole-4-carboxamide from 5-amino-1-(5-phospho-D-ribosyl)imidazole-4-carboxylate
Step 1 of 2: phosphoribosylaminoimidazolesuccinocarboxamide synthase (EC 6.3.2.6). Genes: purC (SAMN05216272_104377, A0A1G8GN20)
  5-amino-1-(5-phospho-D-ribosyl)imidazole-4-carboxylate + L-aspartate + ATP = (2S)-2-[5-amino-1-(5-phospho-beta-D-ribosyl)imidazole-4-carboxamido]succinate + ADP + phosphate + 2 H(+) [RHEA:22628]
Step 2 of 2: adenylosuccinate lyase (EC 4.3.2.2). Genes: SAMN05216272_106148 (A0A1G8IBC4)
  N(6)-(1,2-dicarboxyethyl)-AMP = fumarate + AMP [RHEA:16853]
  (2S)-2-[5-amino-1-(5-phospho-beta-D-ribosyl)imidazole-4-carboxamido]succinate = 5-amino-1-(5-phospho-beta-D-ribosyl)imidazole-4-carboxamide + fumarate [RHEA:23920]

Sub-pathway: formate from 10-formyl-5,6,7,8-tetrahydrofolate
Step 1 of 1: formyltetrahydrofolate deformylase (EC 3.5.1.10). Genes: purU (SAMN05216272_102377, A0A1G8E7C7), purU (SAMN05216272_11317, A0A1G8M130), purU (SAMN05216272_11729, A0A1G8MTT0), purU (SAMN05216272_11741, A0A1G8MU54)
  (6R)-10-formyltetrahydrofolate + H2O = (6S)-5,6,7,8-tetrahydrofolate + formate + H(+) [RHEA:19833]
